RNA degradation - Magallana gigas (Pacific oyster)
KEGG pathway crg03018
Organism: Magallana gigas (Pacific oyster) (Eukaryotes > Animals > other Protostomes > Mollusks)
The steps and any description are KEGG's general ones. This genome's genes are matched to them by orthology.
Class: Genetic Information Processing > Folding, sorting and degradation

[Interactions and regulation (reference wiring, genes placed by orthology)]
  105333996 [PAN2] binds 105333885 [PAN3].
  105326555 [PABPC] binds Btg1/105317912 [TOB]/105325609 [TOB].
  105326555 [PABPC] activates 105333885 [PAN3] by binding.
  105326555 [PABPC] activates 105337935 [CNOT7_8].

[Genes]
  105330927: ATP-dependent 6-phosphofructokinase isoform X1 [K00850; EC 2.7.1.11]
  105328565: polyribonucleotide nucleotidyltransferase 1, mitochondrial [K00962; EC 2.7.7.8]
  105331025: poly(A)-specific ribonuclease PNLDC1 isoform X1 [K01148; EC 3.1.13.4]
  105335764: poly(A)-specific ribonuclease PARN [K01148; EC 3.1.13.4]
  105334471: enolase [K01689; EC 4.2.1.11]
  105345609: terminal nucleotidyltransferase 4B [K03514; EC 2.7.7.19]
  105319480: ATP-dependent helicase wrn-1-like isoform X1 [K03654; EC 5.6.2.4]
  105324005: Bloom syndrome protein homolog [K03654; EC 5.6.2.4]
  105328115: ATP-dependent DNA helicase RecQ isoform X1 [K03654; EC 5.6.2.4]
  105328187: bifunctional 3'-5' exonuclease/ATP-dependent helicase WRN [K03654; EC 5.6.2.4]
  105329363: ATP-dependent DNA helicase Q-like SIM [K03654; EC 5.6.2.4]
  105334541: ATP-dependent DNA helicase Q-like SIM [K03654; EC 5.6.2.4]
  105348008: probable ATP-dependent DNA helicase RecS [K03654; EC 5.6.2.4]
  109617800: ATP-dependent DNA helicase RecQ [K03654; EC 5.6.2.4]
  109617963: ATP-dependent DNA helicase Q-like SIM [K03654; EC 5.6.2.4]
  109619424: probable ATP-dependent DNA helicase RecS [K03654; EC 5.6.2.4]
  109621022: ATP-dependent DNA helicase Q-like 3 [K03654; EC 5.6.2.4]
  117680959: uncharacterized protein [K03654; EC 5.6.2.4]
  117685686: ATP-dependent DNA helicase RecQ-like [K03654; EC 5.6.2.4]
  117685996: Werner syndrome ATP-dependent helicase homolog [K03654; EC 5.6.2.4]
  117686899: ATP-dependent DNA helicase RecQ-like [K03654; EC 5.6.2.4]
  117688168: ATP-dependent DNA helicase RecQ-like isoform X1 [K03654; EC 5.6.2.4]
  117688812: ATP-dependent DNA helicase Q-like 3 [K03654; EC 5.6.2.4]
  117689866: ATP-dependent DNA helicase Q-like 3 [K03654; EC 5.6.2.4]
  117690569: ATP-dependent DNA helicase Q-like SIM isoform X1 [K03654; EC 5.6.2.4]
  117690753: Werner syndrome ATP-dependent helicase-like [K03654; EC 5.6.2.4]
  117693110: ATP-dependent DNA helicase Q-like 3 [K03654; EC 5.6.2.4]
  136270166: uncharacterized protein [K03654; EC 5.6.2.4]
  136270697: ATP-dependent DNA helicase RecQ-like [K03654; EC 5.6.2.4]
  136273822: ATP-dependent DNA helicase RecQ-like [K03654; EC 5.6.2.4]
  136273944: probable ATP-dependent DNA helicase RecS [K03654; EC 5.6.2.4]
  136274098: uncharacterized protein [K03654; EC 5.6.2.4]
  136274906: probable ATP-dependent DNA helicase RecS [K03654; EC 5.6.2.4]
  136275520: uncharacterized protein [K03654; EC 5.6.2.4]
  136275701: probable ATP-dependent DNA helicase RecS [K03654; EC 5.6.2.4]
  136276317: ATP-dependent helicase wrn-1-like [K03654; EC 5.6.2.4]
  136276396: uncharacterized protein [K03654; EC 5.6.2.4]
  105348766: exosome complex component RRP45 isoform X1 [K03678]
  105321222: exosome complex component RRP4 [K03679]
  105331407: exosome complex component RRP40 [K03681]
  105347255: stress-70 protein, mitochondrial isoform X1 [K04043]
  105348623: heat shock protein 60A [K04077; EC 5.6.1.7]
  105328567: exosome complex component CSL4 [K07573]
  105322221: CCR4-NOT transcription complex subunit 4 isoform X2 [K10643; EC 2.3.2.27]
  105331037: exosome complex component RRP41 [K11600]
  105333996: PAN2-PAN3 deadenylation complex catalytic subunit PAN2 [K12571; EC 3.1.13.4]
  105333885: PAN2-PAN3 deadenylation complex subunit pan3 isoform X1 [K12572]
  105332581: CCR4-NOT transcription complex subunit 3 isoform X3 [K12580]
  105337935: CCR4-NOT transcription complex subunit 7 [K12581]
  105342540: m7GpppX diphosphatase [K12584; EC 3.6.1.59]
  105341733: exosome complex exonuclease RRP44 [K12585; EC 3.1.13.-]
  105327745: exosome complex component RRP43 [K12586]
  105330577: exosome complex component MTR3 [K12587]
  105329651: exosome complex component RRP42 [K12589]
  105339181: exosome complex component RRP46 [K12590]
  105330593: exosome complex component 10 [K12591; EC 3.1.13.-]
  105324260: nuclear nucleic acid-binding protein C1D [K12592]
  105336031: M-phase phosphoprotein 6 [K12593]
  117684767: zinc finger CCHC domain-containing protein 7 [K12597]
  105341233: exosome RNA helicase MTR4 [K12598; EC 5.6.2.6]
  105336194: helicase SKI2W [K12599; EC 5.6.2.6]
  117680483: helicase SKI2W-like [K12599; EC 5.6.2.6]
  105344506: tetratricopeptide repeat protein 37 [K12600]
  105335189: superkiller complex protein 8 [K12602]
  105348954: uncharacterized protein LOC105348954 [K12603; EC 3.1.13.4]
  105324909: CCR4-NOT transcription complex subunit 1 isoform X1 [K12604]
  105320796: CCR4-NOT transcription complex subunit 2 isoform X1 [K12605]
  105348977: CCR4-NOT transcription complex subunit 9 [K12606]
  105338377: CCR4-NOT transcription complex subunit 10 isoform X1 [K12607]
  105345995: mRNA-decapping enzyme 1A [K12611; EC 3.-.-.-]
  105349067: m7GpppN-mRNA hydrolase [K12613; EC 3.6.1.62]
  105330037: ATP-dependent RNA helicase me31b [K12614; EC 5.6.2.7]
  105346914: enhancer of mRNA-decapping protein 3 [K12615]
  105322464: enhancer of mRNA-decapping protein 4 isoform X1 [K12616]
  105343604: protein PAT1 homolog 1 isoform X1 [K12617]
  105340192: 5'-3' exoribonuclease 1 [K12618; EC 3.1.13.-]
  105345357: 5'-3' exoribonuclease 2 [K12619; EC 3.1.13.-]
  105346630: U6 snRNA-associated Sm-like protein LSm1 [K12620]
  105330850: U6 snRNA-associated Sm-like protein LSm2 [K12621]
  105323611: U6 snRNA-associated Sm-like protein LSm3 [K12622]
  105348485: U6 snRNA-associated Sm-like protein LSm4 [K12623]
  105321817: U6 snRNA-associated Sm-like protein LSm5 [K12624]
  105322958: U6 snRNA-associated Sm-like protein LSm6 [K12625]
  105334675: U6 snRNA-associated Sm-like protein LSm7 [K12626]
  105328405: U6 snRNA-associated Sm-like protein LSm8 [K12627]
  105326555: polyadenylate-binding protein 4 [K13126]
  105345676: ATP-dependent DNA/RNA helicase DHX36-like [K14442; EC 5.6.2.6]
  105317912: maternal B9.10 protein [K14443]
  105325609: protein Tob1 [K14443]
  Btg1 (105340066): uncharacterized protein LOC105340066 [K14443]
  109618305: U8 snoRNA-decapping enzyme [K16855; EC 3.6.1.62, 3.6.1.64]
  105322274: DIS3-like exonuclease 1 [K18681; EC 3.1.13.-]
